A KEGG organism pathway
Organism: Plesiomonas shigelloides (Prokaryotes > Bacteria > Enterobacteria > Plesiomonas)
Derived from the reference map by orthology, which does not show that the pathway is active here.
Only part of this genome's gene assignments is listed here.

Reaction sequence 1 (genes listed for only part of it):
1) Sulfur-carrier protein => Adenylyl-[sulfur-carrier protein]. Sulfur-carrier protein + ATP <=> Adenylyl-[sulfur-carrier protein] + Diphosphate (R07459, EC 2.7.7.73). Catalysed by sulfur carrier protein ThiS adenylyltransferase: thiF (SAMEA2665130_3035).
2) Adenylyl-[sulfur-carrier protein] => Thiocarboxy-[sulfur-carrier protein]. [Enzyme]-S-sulfanylcysteine + Adenylyl-[sulfur-carrier protein] + Reduced acceptor <=> AMP + Thiocarboxy-[sulfur-carrier protein] + [Enzyme]-cysteine + Acceptor (R07461, EC 2.8.1.4). Catalysed by tRNA uracil 4-sulfurtransferase: thiI (SAMEA2665130_2281).
3) New starting compound: L-Tyrosine => Iminoglycine. L-Tyrosine + S-Adenosyl-L-methionine + Reduced acceptor <=> Iminoglycine + 4-Cresol + 5'-Deoxyadenosine + L-Methionine + Acceptor (R10246, EC 4.1.99.19). Catalysed by 2-iminoacetate synthase: thiH (SAMEA2665130_3032).
4) 1-Deoxy-D-xylulose 5-phosphate + Iminoglycine + Thiocarboxy-[sulfur-carrier protein] => 2-[(2R,5Z)-2-Carboxy-4-methylthiazol-5(2H)-ylidene]ethyl phosphate. 1-Deoxy-D-xylulose 5-phosphate + Iminoglycine + Thiocarboxy-[sulfur-carrier protein] <=> 2-[(2R,5Z)-2-Carboxy-4-methylthiazol-5(2H)-ylidene]ethyl phosphate + Sulfur-carrier protein + 2 H2O (R10247, EC 2.8.1.10). Catalysed by thiazole synthase: thiG (SAMEA2665130_3033).
5) 2-[(2R,5Z)-2-Carboxy-4-methylthiazol-5(2H)-ylidene]ethyl phosphate => 2-(2-Carboxy-4-methylthiazol-5-yl)ethyl phosphate. Reaction R09977.
6) New starting compound: Aminoimidazole ribotide => 4-Amino-2-methyl-5-(phosphooxymethyl)pyrimidine. Aminoimidazole ribotide + S-Adenosyl-L-methionine <=> 4-Amino-2-methyl-5-(phosphooxymethyl)pyrimidine + 5'-Deoxyadenosine + L-Methionine + Formate + CO (R03472, EC 4.1.99.17). Catalysed by phosphomethylpyrimidine synthase: thiC (SAMEA2665130_3037).
7) 4-Amino-2-methyl-5-(phosphooxymethyl)pyrimidine => 4-Amino-5-hydroxymethyl-2-methylpyrimidine diphosphate. ATP + 4-Amino-2-methyl-5-(phosphooxymethyl)pyrimidine <=> ADP + 4-Amino-5-hydroxymethyl-2-methylpyrimidine diphosphate (R04509, EC 2.7.4.7). Catalysed by hydroxymethylpyrimidine/phosphomethylpyrimidine kinase: thiD (SAMEA2665130_1203).
8) 4-Amino-5-hydroxymethyl-2-methylpyrimidine diphosphate + 2-(2-Carboxy-4-methylthiazol-5-yl)ethyl phosphate => Thiamin monophosphate. 4-Amino-5-hydroxymethyl-2-methylpyrimidine diphosphate + 2-(2-Carboxy-4-methylthiazol-5-yl)ethyl phosphate <=> Thiamin monophosphate + Diphosphate + CO2 (R10712, EC 2.5.1.3). Catalysed by thiamine-phosphate pyrophosphorylase: thiE (SAMEA2665130_3036).
9) Thiamin monophosphate => Thiamin diphosphate. ATP + Thiamin monophosphate <=> ADP + Thiamin diphosphate (R00617, EC 2.7.4.16). Catalysed by thiamine-monophosphate kinase: thiL (SAMEA2665130_2288).

Reaction sequence 2 (genes listed for only part of it):
1) 5-(2-Hydroxyethyl)-4-methylthiazole => 4-Methyl-5-(2-phosphooxyethyl)thiazole. Reaction R04448.
2) New starting compound: 4-Amino-5-hydroxymethyl-2-methylpyrimidine => 4-Amino-2-methyl-5-(phosphooxymethyl)pyrimidine. ATP + 4-Amino-5-hydroxymethyl-2-methylpyrimidine <=> ADP + 4-Amino-2-methyl-5-(phosphooxymethyl)pyrimidine (R03471, EC 2.7.1.49). Catalysed by hydroxymethylpyrimidine/phosphomethylpyrimidine kinase: thiD.
3) 4-Amino-2-methyl-5-(phosphooxymethyl)pyrimidine => 4-Amino-5-hydroxymethyl-2-methylpyrimidine diphosphate. Reaction R04509 (thiD), as in step 7 of reaction sequence 1.
4) 4-Amino-5-hydroxymethyl-2-methylpyrimidine diphosphate + 4-Methyl-5-(2-phosphooxyethyl)thiazole => Thiamin monophosphate. 4-Amino-5-hydroxymethyl-2-methylpyrimidine diphosphate + 4-Methyl-5-(2-phosphooxyethyl)thiazole <=> Diphosphate + Thiamin monophosphate (R03223, EC 2.5.1.3). Catalysed by thiamine-phosphate pyrophosphorylase: thiE.

Further reactions:
  Thiamin monophosphate => Thiamine. Thiamin monophosphate + H2O <=> Thiamine + Orthophosphate (R02135, EC 3.1.3.1, 3.1.3.100). Catalysed by alkaline phosphatase: phoA (SAMEA2665130_1338); ribosome biogenesis GTPase / thiamine phosphate phosphatase: rsgA (SAMEA2665130_2750).
  Thiamin diphosphate => Thiamin monophosphate. Thiamin diphosphate + H2O <=> Thiamin monophosphate + Orthophosphate (R00615, EC 3.6.1.-). Catalysed by ribosome biogenesis GTPase / thiamine phosphate phosphatase: rsgA.
  Thiamin diphosphate => Thiamin triphosphate. Thiamin diphosphate + ADP <=> Thiamin triphosphate + AMP (R11319, EC 2.7.4.3). Catalysed by adenylate kinase: adk (SAMEA2665130_2043).
  Thiamine => Thiamin monophosphate. ATP + Thiamine <=> ADP + Thiamin monophosphate (R02134, EC 2.7.1.89). Catalysed by thiamine kinase: thiK (SAMEA2665130_1833).
  D-Glyceraldehyde 3-phosphate + Pyruvate => 1-Deoxy-D-xylulose 5-phosphate. Pyruvate + D-Glyceraldehyde 3-phosphate <=> 1-Deoxy-D-xylulose 5-phosphate + CO2 (R05636, EC 2.2.1.7). Catalysed by 1-deoxy-D-xylulose-5-phosphate synthase: dxs (SAMEA2665130_2286).
  [Enzyme]-cysteine + L-Cysteine => [Enzyme]-S-sulfanylcysteine. [Enzyme]-cysteine + L-Cysteine <=> [Enzyme]-S-sulfanylcysteine + L-Alanine (R07460, EC 2.8.1.7). Catalysed by cysteine desulfurase: iscS (SAMEA2665130_0564).

The pathway described above: Thiamine metabolism - Plesiomonas shigelloides
KEGG pathway pshi00730
Class: Metabolism > Metabolism of cofactors and vitamins

Modules complete in this genome:
  Thiamine biosynthesis, prokaryotes, AIR (+ DXP/tyrosine) => TMP/TPP (M00127)
